Organism: Spirodela polyrhiza
Source: MapMan bin assignment (MapMan store resource 545)

Nucleoporin (2):
spipo3g0014900, spipo3g0014800

Nucleoporin (1):
spipo5g0000500

MapMan bin: Protein translocation > nucleus > nuclear pore complex (NPC) > cytoplasmic filaments
Identifier: 23.5.1.7
Parent bin: Protein translocation > nucleus > nuclear pore complex (NPC)
Child terms with annotated genes: Protein translocation > nucleus > nuclear pore complex (NPC) > cytoplasmic filaments > nucleoporin (NUP214) (2); Protein translocation > nucleus > nuclear pore complex (NPC) > cytoplasmic filaments > nucleoporin (CG1) (1)
